Organism: Schrenkiella parvula
Source: MapMan bin assignment (PLAZA 5.0)

Genes assigned to this bin (1):
- Sp7g03590

MapMan bin: Protein modification > glycosylation > N-linked glycosylation > dolichol-phosphate-linked oligosaccharide precursor assembly > alpha-1,3-glucosyltransferase (ALG6)
Identifier: 18.1.1.4.9
Parent bin: Protein modification > glycosylation > N-linked glycosylation > dolichol-phosphate-linked oligosaccharide precursor assembly
